KBase model GCF_000231015.2: genome-scale metabolic model of Desulfurococcus amylolyticus DSM 16532

The model has 710 reactions, 727 metabolites and 243 genes. Metabolites by compartment: cytosol 669, extracellular space 58.
The model file names no subsystems; reactions are grouped by the subsystem or pathway that their identifiers have in BiGG, VMH, KEGG or MetaCyc, so a group may be only a fragment of its pathway.

Subsystems (reactions, genes):
- Reactions with no subsystem: 161, 48
- Exchange and demand reactions: 60, 0
- Glycerophospholipid metabolism: 58, 3
- Transport: 42, 14
- Purine metabolism: 34, 29
- Pyrimidine metabolism: 26, 15
- Porphyrin and chlorophyll metabolism: 18, 1
- Glycine, serine and threonine metabolism: 16, 16
- Glycolysis / Gluconeogenesis: 15, 17
- Ubiquinone and other terpenoid-quinone biosynthesis: 13, 1
- Pantothenate and CoA biosynthesis: 12, 5
- Cysteine and methionine metabolism: 11, 8
- Terpenoid backbone biosynthesis: 10, 3
- Transport, Inner Membrane: 10, 9
- Fatty acid biosynthesis: 10, 3
- Nicotinate and nicotinamide metabolism: 10, 6
- Phenylalanine, tyrosine and tryptophan biosynthesis: 10, 0
- Alanine, aspartate and glutamate metabolism: 9, 7
- Riboflavin metabolism: 9, 0
- Folate biosynthesis: 8, 1
- Valine, leucine and isoleucine degradation: 8, 0
- Arginine and proline metabolism: 7, 4
- Amino sugar and nucleotide sugar metabolism: 7, 6
- Pentose phosphate pathway: 6, 7
- Starch and sucrose metabolism: 5, 3
- Thiamine metabolism: 5, 3
- Inorganic Ion Transport and Metabolism: 5, 6
- Lysine biosynthesis: 5, 0
- Peptidoglycan biosynthesis: 5, 1
- Nitrogen metabolism: 5, 0
- Oxidative Phosphorylation: 4, 3
- Propanoate metabolism: 4, 5
- Glyoxylate and dicarboxylate metabolism: 4, 1
- Galactose metabolism: 4, 5
- Histidine metabolism: 4, 0
- Tryptophan metabolism: 4, 0
- Inositol phosphate metabolism: 3, 2
- Methane metabolism: 3, 3
- Pyruvate metabolism: 3, 1
- Cofactor and Prosthetic Group Biosynthesis: 3, 1
- D-Glutamine and D-glutamate metabolism: 3, 0
- One carbon pool by folate: 3, 0
- Tyrosine metabolism: 3, 0
- Sulfur metabolism: 3, 0
- Alternate Carbon Metabolism: 2, 1
- Fatty Acid Degradation: 2, 1
- superpathway of chorismate metabolism: 2, 1
- Streptomycin biosynthesis: 2, 2
- Glutathione metabolism: 2, 4
- Vitamin B6 metabolism: 2, 5
- Glycerolipid metabolism: 2, 2
- Valine, leucine, and isoleucine metabolism: 2, 1
- beta-Alanine metabolism: 2, 0
- NAD de novo biosynthesis II (from tryptophan): 2, 0
- (aminomethyl)phosphonate degradation: 1, 1
- Cysteine Metabolism: 1, 2
- Transport, Vacuolar: 1, 0
- Purine and Pyrimidine Biosynthesis: 1, 2
- Cyanoamino acid metabolism: 1, 1
- Peptidoglycan Metabolism: 1, 1
- Synthesis and degradation of ketone bodies: 1, 1
- Citrate cycle (TCA cycle): 1, 2
- Lipoic acid metabolism: 1, 1
- Lysine degradation: 1, 0
- Oxidoreduction of electron transfer metabolites: 1, 9
- Fatty acid elongation: 1, 1
- Central Metabolism: 1, 6
- Channel-type facilitator: 1, 2
- Nucleotide Metabolism: 1, 1
- superpathway of histidine, purine, and pyrimidine biosynthesis: 1, 2
- Fructose and mannose metabolism: 1, 2
- superpathway of purine nucleotides de novo biosynthesis II: 1, 1
- Phenylalanine metabolism: 1, 2
- Fatty acid activation: 1, 0
- poly(ribitol phosphate) wall teichoic acid biosynthesis I (B. subtilis): 1, 0
- Threonine and Lysine Metabolism: 1, 0
- Teichoic acid biosynthesis: 1, 0
- Citric Acid Cycle: 1, 0
- 1,3-propanediol biosynthesis (engineered): 1, 0
- superpathway of branched chain amino acid biosynthesis: 1, 0
- Carbon fixation in photosynthetic organisms: 1, 0
- D-Alanine metabolism: 1, 0
- trehalose biosynthesis I: 1, 0
- Biosynthesis of vancomycin group antibiotics: 1, 0
- Proline Metabolism: 1, 0
- Valine, leucine and isoleucine biosynthesis: 1, 0
- superpathway of purines degradation in plants: 1, 0
- Benzoate degradation: 1, 0
- L-lysine biosynthesis I: 1, 0
- formaldehyde assimilation I (serine pathway): 1, 0
- Fatty acid synthesis: 1, 0
- Aminobenzoate degradation: 1, 0
- L-leucine degradation I: 1, 0
- Transport, extracellular: 1, 0
- Taurine and hypotaurine metabolism: 1, 0
- enterobacterial common antigen biosynthesis: 1, 0

Biomass reaction GramPositiveBiomass auto biomass: 41.2914 ATP + 0.00793966 NAD + 0.00793966 NADP + 0.00793966 CoA + 0.00793966 FAD + 0.00793966 Pyridoxal phosphate + 0.00793966 S-Adenosyl-L-methionine + 0.261005 L-Glutamate + 0.00793966 Heme + 0.00793966 Mn2+ + 0.409331 Glycine + 0.00793966 Zn2+ + 0.267561 L-Alanine + 0.0424026 GTP + 0.323695 L-Lysine + 0.148326 L-Aspartate + 0.00793966 GSH + 0.00793966 Sulfate + 0.193398 L-Arginine + 0.0261242 CTP + 0.261005 L-Glutamine + 0.216753 L-Serine + 0.00793966 TPP + 0.00793966 Cu2+ + 0.113498 L-Methionine + 0.0282247 UTP + 0.00793966 Ca2+ + 0.0544956 L-Tryptophan + 0.176189 L-Phenylalanine + 41.257 H+ + 0.11104 L-Tyrosine + 0.056954 L-Cysteine + 0.00793966 Tetrahydrofolate + 0.00793966 Cl- + 0.34746 L-Leucine + 0.0148349 dATP + 0.00793966 Putrescine + 0.0819482 L-Histidine + 0.161028 L-Proline + 0.148326 L-Asparagine + 0.00793966 Co2+ + 0.307716 L-Valine + 0.186842 L-Threonine + 0.00793966 Calomide + 0.00793966 10-Formyltetrahydrofolate + 0.00793966 K+ + 0.00793966 Riboflavin + 0.0120399 dGTP + 0.00793966 Mg + 0.00793966 Spermidine + 0.270429 L-Isoleucine + 0.00793966 5-Methyltetrahydrofolate + 0.0120399 dCTP + 0.0148349 TTP + 0.00793966 Siroheme + 0.00180606 Bactoprenyl diphosphate + 0.00793966 Fe2+ + 0.00793966 fe3 + 0.00180606 tcam + 0.00793966 ACP + 0.00793966 2-Demethylmenaquinone 8 + 0.00793966 Menaquinone 8 + 0.00858713 phosphatidylethanolamine dioctadecanoyl + 0.00858713 Phosphatidylglycerol dioctadecanoyl + 0.00793966 Ubiquinone-8 + 0.00180606 Peptidoglycan polymer (n subunits) + 0.00180606 glycerol teichoic acid (n=45), linked, unsubstituted + 0.00180606 glycerol teichoic acid (n=45), linked, D-ala substituted + 0.00180606 glycerol teichoic acid (n=45), linked, glucose substituted + 0.00858713 Diisoheptadecanoylphosphatidylethanolamine + 0.00858713 Dianteisoheptadecanoylphosphatidylethanolamine + 0.00858713 Diisoheptadecanoylphosphatidylglycerol + 0.00858713 Dianteisoheptadecanoylphosphatidylglycerol + 0.00180606 Stearoyllipoteichoic acid (n=24), linked, unsubstituted + 0.00180606 Isoheptadecanoyllipoteichoic acid (n=24), linked, unsubstituted + 0.00180606 Anteisoheptadecanoyllipoteichoic acid (n=24), linked, unsubstituted + 0.00180606 Stearoyllipoteichoic acid (n=24), linked, glucose substituted + 0.00180606 Isoheptadecanoyllipoteichoic acid (n=24), linked, glucose substituted + 0.00180606 Anteisoheptadecanoyllipoteichoic acid (n=24), linked, glucose substituted + 0.00180606 Stearoyllipoteichoic acid (n=24), linked, N-acetyl-D-glucosamine + 0.00180606 Isoheptadecanoyllipoteichoic acid (n=24), linked, N-acetyl-D-glucosamine + 0.00180606 Anteisoheptadecanoyllipoteichoic acid (n=24), linked, N-acetyl-D-glucosamine + 0.00180606 Stearoyllipoteichoic acid (n=24), linked, D-alanine substituted + 0.00180606 Isoheptadecanoyllipoteichoic acid (n=24), linked, D-alanine substituted + 0.00180606 Anteisoheptadecanoyllipoteichoic acid (n=24), linked, D-alanine substituted + 0.00858713 Stearoylcardiolipin (B. subtilis) + 0.00858713 Isoheptadecanoylcardiolipin (B. subtilis) + 0.00858713 Anteisoheptadecanoylcardiolipin (B. subtilis) + Protein biosynthesis + DNA replication + RNA transcription => 45.354 H2O + 41.257 ADP + 41.2491 Phosphate + 0.184896 PPi + 0.00793966 Dimethylbenzimidazole + 0.00793966 Cobinamide + Biomass + 0.00793966 apo-ACP + 0.00722423 Peptidoglycan polymer (n-1 subunits)